L-tryptophan biosynthesis in Catenisphaera adipataccumulans

Class: Amino-acid biosynthesis. Proteins placed by automatic annotation (unreviewed entries).

Sub-pathway: L-tryptophan from chorismate
Step 1 of 5: anthranilate synthase (EC 4.1.3.27). Genes: trpE (HNQ47_001265, A0A7W8CZJ5)
  chorismate + L-glutamine = anthranilate + pyruvate + L-glutamate + H(+) [RHEA:21732]
Step 2 of 5: anthranilate phosphoribosyltransferase (EC 2.4.2.18). Genes: trpD (HNQ47_000551, A0A7W8CVT1)
  N-(5-phospho-beta-D-ribosyl)anthranilate + diphosphate = 5-phospho-alpha-D-ribose 1-diphosphate + anthranilate [RHEA:11768]
Step 3 of 5: phosphoribosylanthranilate isomerase (EC 5.3.1.24). Genes: trpF (HNQ47_000553, A0A7W8CX29)
  N-(5-phospho-beta-D-ribosyl)anthranilate = 1-(2-carboxyphenylamino)-1-deoxy-D-ribulose 5-phosphate [RHEA:21540]
Step 4 of 5: indole-3-glycerol-phosphate synthase (EC 4.1.1.48). Genes: trpC (HNQ47_000552, A0A7W8CVV2)
  1-(2-carboxyphenylamino)-1-deoxy-D-ribulose 5-phosphate + H(+) = (1S,2R)-1-C-(indol-3-yl)glycerol 3-phosphate + CO2 + H2O [RHEA:23476]
Step 5 of 5: tryptophan synthase (EC 4.2.1.20). Genes: trpB (HNQ47_000554, A0A7W8CVU9), trpA (HNQ47_000555, A0A7W8CWB9), trpB (HNQ47_001887, A0A7W8CY97)
  (1S,2R)-1-C-(indol-3-yl)glycerol 3-phosphate + L-serine = D-glyceraldehyde 3-phosphate + L-tryptophan + H2O [RHEA:10532]
